Organism: Mesobacillus foraminis. Proteins placed by automatic annotation (unreviewed entries).

Member: tRNA (guanine(46)-N(7))-methyltransferase (EC 2.1.1.33). Genes: trmB (EV146_10783, A0A4R2BES2)
  guanosine(46) in tRNA + S-adenosyl-L-methionine = N(7)-methylguanosine(46) in tRNA + S-adenosyl-L-homocysteine [RHEA:42708]

Pathway: N(7)-methylguanine-tRNA biosynthesis (trna modification) in Mesobacillus foraminis.
